Solute transport > carrier-mediated transport > MFS superfamily > phosphate transporter (PHT1)
Punica granatum, MapMan bin assignment (PLAZA 5.0)

Identifier: 24.2.2.6
Parent bin: Solute transport > carrier-mediated transport > MFS superfamily

Genes assigned to this bin (9):
PGR031G1091, PGR044G1553, PGR031G1773, PGR004G1899, PGR103G0003, PGR031G3515, PGR004G1416, PGR142G2891, PGR142G1955
